Transport reactions in Pongo abelii (part 19 of 20)
Subsystem of 9601 (GEMsforTrophicLevels), a genome-scale metabolic model of Pongo abelii. It holds 4114 reactions and 588 genes.

3774. HMR_7666
   biotin [extracellular] + H+ [extracellular] => biotin [cytosol] + H+ [cytosol]
   Genes: SLC16A1

3775. HMR_7665
   biotin [cytosol] <=> biotin [nucleus]

3776. Biotin Reversible Transport via Proton Symport, Mitochondria (BTNt2m), EC 3.5.1.12
   biotin [cytosol] + H+ [cytosol] <=> H+ [mitochondria] + biotin [mitochondria]
   Genes: SLC16A1
   Evidence: PMID 12949353, 15121743, 16011464

3777. Release of Biotin Across the Basolatral Membrane (BTNTe)
   biotin [cytosol] => biotin [extracellular]
   Evidence: PMID 1953660, 21749321

3778. HMR_7667
   ATP [cytosol] + biotin [extracellular] + H2O [cytosol] + 2 Na+ [extracellular] => ADP [cytosol] + biotin [cytosol] + H+ [cytosol] + 2 Na+ [cytosol] + Pi [cytosol]
   Genes: SLC5A6

3779. HMR 9609 (HMR_9609)
   biotin [extracellular] + 2 Na+ [extracellular] => biotin [cytosol] + 2 Na+ [cytosol]
   Genes: SLC5A6

3780. Biotin Transport via Sodium Symport (BTNt3i)
   ATP [cytosol] + biotin [extracellular] + H2O [cytosol] + Na+ [extracellular] => ADP [cytosol] + biotin [cytosol] + H+ [cytosol] + Na+ [cytosol] + Pi [cytosol]
   Genes: SLC5A6
   Evidence: PMID 10329687, 10334869, 12646417, 15561972, 9516450

3781. Biotin Uptake (Antiport) (BTNt4i)
   biotin [extracellular] + H+ [cytosol] => biotin [cytosol] + H+ [extracellular]
   Genes: SLC19A3
   Evidence: PMID 14770311, 15623830

3782. HMR_8015
   vitamin D3 [cytosol] => vitamin D3 [extracellular]

3783. HMR_8364
   acetone [extracellular] + H+ [extracellular] => acetone [cytosol] + H+ [cytosol]
   Genes: SLC16A1 or SLC16A7 or SLC16A3

3784. HMR_8365
   acetone [cytosol] + H+ [inner mitochondria] => acetone [mitochondria] + H+ [mitochondria]
   Genes: SLC16A1

3785. Free Diffusion (r0927)
   acetone [mitochondria] => acetone [extracellular]
   Evidence: PMID 4358819

3786. HMR_8922
   2 ATP [cytosol] + 2 H2O [cytosol] + 3 L-metanephrine [cytosol] => 2 ADP [cytosol] + 2 H+ [cytosol] + 3 L-metanephrine [extracellular] + 2 Pi [cytosol]

3787. Transport of Metanephrine (MEPIt)
   L-metanephrine [extracellular] <=> L-metanephrine [cytosol]
   Evidence: PMID 24870542

3788. Metanephrine Secretion via Secretory Vesicle (ATP Driven) (MEPIVESSte), EC 1.1.1.37
   ATP [cytosol] + H2O [cytosol] + L-metanephrine [cytosol] => ADP [cytosol] + H+ [cytosol] + L-metanephrine [extracellular] + Pi [cytosol]

3789. HMR_8923
   ATP [cytosol] + H2O [cytosol] + phylloquinone [extracellular] => ADP [cytosol] + H+ [cytosol] + phylloquinone [cytosol] + Pi [cytosol]

3790. Transport of Vitamin K into Lymph (VITKtl)
   phylloquinone [cytosol] => phylloquinone [extracellular]
   Evidence: PMID 18841274

3791. HMR_8929
   D-proline [extracellular] + H+ [extracellular] => D-proline [cytosol] + H+ [cytosol]
   Genes: SLC36A1

3792. HMR_8928
   D-proline [cytosol] + H+ [cytosol] <=> D-proline [lysosome] + H+ [lysosome]
   Genes: SLC36A1

3793. D-Proline Transport, Extracellular (PRO_Dtde)
   D-proline [cytosol] <=> D-proline [extracellular]

3794. HMR 9178 (HMR_9178)
   etiocholanolone [cytosol] <=> etiocholanolone [extracellular]

3795. HMR 9180 (HMR_9180)
   D-ornithine [cytosol] <=> D-ornithine [extracellular]

3796. Transport of Ornithine, Extracellular Space (ORN_Dte)
   D-ornithine [cytosol] + H+ [extracellular] <=> D-ornithine [extracellular] + H+ [cytosol]
   Evidence: PMID 12807890

3797. HMR_9195
   creatinine [cytosol] <=> creatinine [extracellular]
   Genes: SLC22A2

3798. HMR 9619 (HMR_9619)
   creatinine [extracellular] + H+ [extracellular] => creatinine [cytosol] + H+ [cytosol]
   Genes: SLC47A1 or SLC47A2

3799. HMR_2116
   vitamin D3 [cytosol] + H+ [inner mitochondria] => H+ [mitochondria] + vitamin D3 [mitochondria]
   Genes: FOSL1

3800. Vitamin D3 Transport from Mitochondria (VITD3tm)
   vitamin D3 [mitochondria] => vitamin D3 [cytosol]

3801. Vitamin D3 Transport in Mitochondria (VITD3tm3)
   vitamin D3 [cytosol] => vitamin D3 [mitochondria]

3802. HMR 2127 (HMR_2127)
   calcitriol [cytosol] <=> calcitriol [mitochondria]

3803. HMR_2141, EC 1.14.13.126
   calcitriol + H+ + NADPH + O2 => calcitetrol + H2O + NADP+  (mitochondria)
   Genes: CYP24A1

3804. HMR_4743
   5-aminolevulinate [cytosol] <=> 5-aminolevulinate [mitochondria]

3805. HMR_6332
   ATP [mitochondria] + dADP [cytosol] => ATP [cytosol] + dADP [mitochondria]
   Genes: SLC25A19
   Evidence: PMID 14598172

3806. HMR_7804
   dADP [mitochondria] + dCDP [cytosol] <=> dADP [cytosol] + dCDP [mitochondria]
   Genes: SLC25A19

3807. HMR_6335
   ADP [mitochondria] + dADP [cytosol] => ADP [cytosol] + dADP [mitochondria]
   Genes: SLC25A19
   Evidence: PMID 14598172

3808. HMR_7806
   dADP [mitochondria] + dGDP [cytosol] <=> dADP [cytosol] + dGDP [mitochondria]
   Genes: SLC25A19

3809. HMR_7812
   dADP [cytosol] + dUDP [mitochondria] <=> dADP [mitochondria] + dUDP [cytosol]
   Genes: SLC25A19

3810. HMR_7820
   dADP [cytosol] + dTDP [mitochondria] <=> dADP [mitochondria] + dTDP [cytosol]
   Genes: SLC25A19

3811. HMR_7831
   dADP [mitochondria] + dUTP [cytosol] => dADP [cytosol] + dUTP [mitochondria]
   Genes: SLC25A19

3812. HMR_7838
   dADP [mitochondria] + dTTP [cytosol] => dADP [cytosol] + dTTP [mitochondria]
   Genes: SLC25A19

3813. HMR_7844
   dADP [mitochondria] + dCTP [cytosol] => dADP [cytosol] + dCTP [mitochondria]
   Genes: SLC25A19

3814. HMR_7847
   dADP [mitochondria] + dGTP [cytosol] => dADP [cytosol] + dGTP [mitochondria]
   Genes: SLC25A19

3815. HMR_7854
   dADP [mitochondria] + dATP [cytosol] => dADP [cytosol] + dATP [mitochondria]
   Genes: SLC25A19

3816. HMR_7808
   dTDP [cytosol] + dUDP [mitochondria] <=> dTDP [mitochondria] + dUDP [cytosol]
   Genes: SLC25A19

3817. HMR_7818
   dGDP [cytosol] + dTDP [mitochondria] <=> dGDP [mitochondria] + dTDP [cytosol]
   Genes: SLC25A19

3818. HMR_7810
   dGDP [cytosol] + dUDP [mitochondria] <=> dGDP [mitochondria] + dUDP [cytosol]
   Genes: SLC25A19

3819. HMR_7824
   dCDP [mitochondria] + dGDP [cytosol] <=> dCDP [cytosol] + dGDP [mitochondria]
   Genes: SLC25A19

3820. HMR_7814
   dCDP [cytosol] + dUDP [mitochondria] <=> dCDP [mitochondria] + dUDP [cytosol]
   Genes: SLC25A19

3821. HMR_7822
   dCDP [cytosol] + dTDP [mitochondria] <=> dCDP [mitochondria] + dTDP [cytosol]
   Genes: SLC25A19

3822. HMR_7830
   dATP [cytosol] + dCDP [mitochondria] => dATP [mitochondria] + dCDP [cytosol]
   Genes: SLC25A19

3823. HMR_7825
   ADP [mitochondria] + dCDP [cytosol] => ADP [cytosol] + dCDP [mitochondria]
   Genes: SLC25A19

3824. HMR_7832
   dCDP [mitochondria] + dUTP [cytosol] => dCDP [cytosol] + dUTP [mitochondria]
   Genes: SLC25A19

3825. HMR_7826
   ATP [mitochondria] + dCDP [cytosol] => ATP [cytosol] + dCDP [mitochondria]
   Genes: SLC25A19

3826. HMR_7840
   dCDP [mitochondria] + dTTP [cytosol] => dCDP [cytosol] + dTTP [mitochondria]
   Genes: SLC25A19

3827. HMR_7841
   dCDP [mitochondria] + dCTP [cytosol] => dCDP [cytosol] + dCTP [mitochondria]
   Genes: SLC25A19

3828. HMR_7852
   dCDP [mitochondria] + dGTP [cytosol] => dCDP [cytosol] + dGTP [mitochondria]
   Genes: SLC25A19

3829. HMR_7815
   ATP [mitochondria] + dTDP [cytosol] => ATP [cytosol] + dTDP [mitochondria]
   Genes: SLC25A19

3830. HMR_7827
   dTDP [mitochondria] + dUTP [cytosol] => dTDP [cytosol] + dUTP [mitochondria]
   Genes: SLC25A19

3831. HMR_7816
   ADP [mitochondria] + dTDP [cytosol] => ADP [cytosol] + dTDP [mitochondria]
   Genes: SLC25A19

3832. HMR_7836
   dTDP [mitochondria] + dTTP [cytosol] => dTDP [cytosol] + dTTP [mitochondria]
   Genes: SLC25A19

3833. HMR_7856
   dTDP [cytosol] <=> dTDP [nucleus]

3834. HMR_7848
   dATP [cytosol] + dTDP [mitochondria] => dATP [mitochondria] + dTDP [cytosol]
   Genes: SLC25A19

3835. HMR_7850
   dGTP [cytosol] + dTDP [mitochondria] => dGTP [mitochondria] + dTDP [cytosol]
   Genes: SLC25A19

3836. HMR_6334
   ATP [mitochondria] + dUDP [cytosol] => ATP [cytosol] + dUDP [mitochondria]
   Genes: SLC25A19
   Evidence: PMID 14598172

3837. HMR_7828
   dUDP [mitochondria] + dUTP [cytosol] => dUDP [cytosol] + dUTP [mitochondria]
   Genes: SLC25A19

3838. HMR_6337
   ADP [mitochondria] + dUDP [cytosol] => ADP [cytosol] + dUDP [mitochondria]
   Genes: SLC25A19
   Evidence: PMID 14598172

3839. HMR_7835
   dTTP [cytosol] + dUDP [mitochondria] => dTTP [mitochondria] + dUDP [cytosol]
   Genes: SLC25A19

3840. HMR_7858
   dUDP [cytosol] <=> dUDP [nucleus]

3841. HMR_7839
   dATP [cytosol] + dUDP [mitochondria] => dATP [mitochondria] + dUDP [cytosol]
   Genes: SLC25A19

3842. HMR_7842
   dCTP [cytosol] + dUDP [mitochondria] => dCTP [mitochondria] + dUDP [cytosol]
   Genes: SLC25A19

3843. HMR_7849
   dGTP [cytosol] + dUDP [mitochondria] => dGTP [mitochondria] + dUDP [cytosol]
   Genes: SLC25A19

3844. HMR_7829
   dGDP [mitochondria] + dUTP [cytosol] => dGDP [cytosol] + dUTP [mitochondria]
   Genes: SLC25A19

3845. HMR_6333
   ATP [mitochondria] + dGDP [cytosol] => ATP [cytosol] + dGDP [mitochondria]
   Genes: SLC25A19
   Evidence: PMID 14598172

3846. HMR_7837
   dGDP [mitochondria] + dTTP [cytosol] => dGDP [cytosol] + dTTP [mitochondria]
   Genes: SLC25A19

3847. HMR_6336
   ADP [mitochondria] + dGDP [cytosol] => ADP [cytosol] + dGDP [mitochondria]
   Genes: SLC25A19
   Evidence: PMID 14598172

3848. HMR_7843
   dCTP [cytosol] + dGDP [mitochondria] => dCTP [mitochondria] + dGDP [cytosol]
   Genes: SLC25A19

3849. HMR_7851
   dGDP [mitochondria] + dGTP [cytosol] => dGDP [cytosol] + dGTP [mitochondria]
   Genes: SLC25A19

3850. HMR_7853
   dATP [cytosol] + dGDP [mitochondria] => dATP [mitochondria] + dGDP [cytosol]
   Genes: SLC25A19

3851. HMR 1104 (HMR_1104)
   leukotriene B4 [cytosol] <=> leukotriene B4 [peroxisome]

3852. HMR_1286
   leukotriene E4 [cytosol] => leukotriene E4 [peroxisome]

3853. HMR 9179 (HMR_9179)
   D-ornithine [cytosol] <=> D-ornithine [peroxisome]

3854. Transport of Ornithine, Peroxisomal (ORN_Dtx)
   D-ornithine [peroxisome] + H+ [cytosol] <=> D-ornithine [cytosol] + H+ [peroxisome]
   Evidence: PMID 12807890

3855. HMR_1089
   leukotriene E4 [cytosol] <=> leukotriene E4 [nucleus]

3856. HMR_1094
   leukotriene A4 [cytosol] <=> leukotriene A4 [nucleus]

3857. HMR_5424
   N-acetylneuraminate [cytosol] <=> N-acetylneuraminate [nucleus]

3858. HMR_8828
   PI pool [cytosol] <=> PI pool [nucleus]

3859. HMR_8894
   GMP [cytosol] <=> GMP [nucleus]

3860. HMR_7196
   H+ [cytosol] + N-acetylneuraminate [cytosol] <=> H+ [lysosome] + N-acetylneuraminate [lysosome]
   Genes: SLC17A5

3861. HMR 7727 (HMR_7727)
   GMP [cytosol] <=> GMP [lysosome]

3862. HMR_6577
   PI pool [cytosol] <=> PI pool [Golgi apparatus]

3863. HMR_7331
   GMP [cytosol] <=> GMP [Golgi apparatus]

3864. HMR_7733
   GDP-L-fucose [cytosol] + GMP [Golgi apparatus] <=> GDP-L-fucose [Golgi apparatus] + GMP [cytosol]
   Genes: ENSPPYG00000003330

3865. Transport of Thromboxane B2 (HMR_1316)
   thromboxane B2 [cytosol] <=> thromboxane B2 [endoplasmic reticulum]

3866. HMR 1331 (HMR_1331)
   prostaglandin D2 [cytosol] <=> prostaglandin D2 [endoplasmic reticulum]

3867. HMR_1672
   7alpha-hydroxycholest-4-en-3-one [cytosol] <=> 7alpha-hydroxycholest-4-en-3-one [endoplasmic reticulum]
   Evidence: PMID 12543708

3868. Active Transport (r1024)
   7alpha-hydroxycholest-4-en-3-one [endoplasmic reticulum] + ATP [endoplasmic reticulum] + H2O [endoplasmic reticulum] => 7alpha-hydroxycholest-4-en-3-one [cytosol] + ADP [endoplasmic reticulum] + H+ [endoplasmic reticulum] + Pi [endoplasmic reticulum]
   Evidence: PMID 12543708

3869. Transport of 7Alpha-Hydroxycholest-4-En-3-One, Active Transport (XOL7AONEATP)
   7alpha-hydroxycholest-4-en-3-one [cytosol] + ATP [cytosol] + H2O [cytosol] => ADP [cytosol] + H+ [cytosol] + Pi [cytosol] + 7alpha-hydroxycholest-4-en-3-one [extracellular]
   Genes: ABCC11 or ABCC3 or ABCB11
   Evidence: PMID 19498215

3870. Transport of 7Alpha-Hydroxycholest-4-En-3-One, Sodium Symport (XOL7AONEt)
   7alpha-hydroxycholest-4-en-3-one [cytosol] + Na+ [cytosol] <=> Na+ [extracellular] + 7alpha-hydroxycholest-4-en-3-one [extracellular]
   Genes: SLC10A1
   Evidence: PMID 19498215

3871. HMR_5203
   apoB100 [cytosol] => apoB100 [endoplasmic reticulum]
   Evidence: PMID 12006608

3872. HMR_5207
   apoC1 [cytosol] => apoC1 [endoplasmic reticulum]
   Evidence: PMID 12006608

3873. HMR_5209
   apoC2 [cytosol] => apoC2 [endoplasmic reticulum]
   Evidence: PMID 12006608

3874. HMR_5210
   apoC3 [cytosol] => apoC3 [endoplasmic reticulum]
   Evidence: PMID 12006608

3875. HMR_5211
   apoE [cytosol] => apoE [endoplasmic reticulum]
   Evidence: PMID 12006608

3876. HMR_8553
   LTD4 [cytosol] <=> LTD4 [endoplasmic reticulum]

3877. HMR_8914
   leukotriene A4 [cytosol] <=> leukotriene A4 [endoplasmic reticulum]

3878. HMR_8915
   leukotriene B4 [cytosol] <=> leukotriene B4 [endoplasmic reticulum]

3879. HMR 9177 (HMR_9177)
   etiocholanolone [cytosol] <=> etiocholanolone [endoplasmic reticulum]

3880. Transport of 3Alpha-Hydroxy-5Beta-Androstan-17-One, Endoplasmatic Reticulum (AHANDROSTANtr)
   ATP [cytosol] + etiocholanolone [endoplasmic reticulum] + H2O [cytosol] => ADP [cytosol] + etiocholanolone [cytosol] + H+ [cytosol] + Pi [cytosol]
   Evidence: PMID 15290871

3881. Transport of 3Alpha-Hydroxy-5Beta-Androstan-17-One, Extracellular (AHANDROSTANte)
   ATP [cytosol] + etiocholanolone [cytosol] + H2O [cytosol] => ADP [cytosol] + etiocholanolone [extracellular] + H+ [cytosol] + Pi [cytosol]
   Genes: ABCB1
   Evidence: PMID 15290871

3882. Histamine Secretion via Secretory Vesicle (ATP Driven) (HISTAVESSEC), EC 2.7.1.1
   ATP [cytosol] + H2O [cytosol] + histamine [cytosol] => ADP [cytosol] + H+ [cytosol] + histamine [extracellular] + Pi [cytosol]
   Genes: SLC18A2 or SLC18A1
   Evidence: PMID 12827358, 15383652

3883. Transport of Pristanoyl Coenzyme A, Peroxisomal (PRISTCOAtx)
   Pristanoyl Coenzyme A [peroxisome] <=> Pristanoyl Coenzyme A [cytosol]

3884. Transport of Pristanoylcoa from Cytosol to Peroxisomes. (PRISTCOAtcx)
   ATP [cytosol] + H2O [cytosol] + Pristanoyl Coenzyme A [cytosol] => ADP [cytosol] + H+ [cytosol] + Pi [cytosol] + Pristanoyl Coenzyme A [peroxisome]
   Genes: ABCD3
   Evidence: PMID 11356164

3885. Phosphatidylserine Scramblase (PS_HStg)
   PS-LD pool [cytosol] <=> PS-LD pool [Golgi apparatus]
   Evidence: PMID 10856717

3886. Phosphatidylserine Flippase (PSFLIP)
   ATP [cytosol] + H2O [cytosol] + PS-LD pool [extracellular] => ADP [cytosol] + H+ [cytosol] + Pi [cytosol] + PS-LD pool [cytosol]
   Genes: ATP10A or ATP8A1
   Evidence: PMID 10198212, 10856717, 11353404

3887. Phosphatidylserine Flippase (PSFLIPm)
   ATP [cytosol] + H2O [cytosol] + PS-LD pool [cytosol] => ADP [cytosol] + H+ [cytosol] + Pi [cytosol] + PS-LD pool [mitochondria]
   Genes: ATP10A or ATP8A1
   Evidence: PMID 10198212, 10856717, 11353404

3888. Transport of Phosphatidylserine (PSt3), EC 2.7.8.8
   PS-LD pool [extracellular] <=> PS-LD pool [cytosol]

3889. Phosphatidylserine Transport by ABCa1 (PSHSABCtc)
   ATP [cytosol] + H2O [cytosol] + PS-LD pool [cytosol] => ADP [cytosol] + H+ [cytosol] + Pi [cytosol] + PS-LD pool [extracellular]
   Genes: ABCA1

3890. Cholesterol Ester Transporter (XOLEST2te)
   cholesterol-ester pool [extracellular] <=> cholesterol-ester pool [cytosol]
   Evidence: PMID 12840657

3891. Transport of Cholesterol Ester (XOLEST2HSTDle)
   cholesterol-ester pool [cytosol] => cholesterol-ester pool [extracellular]

3892. Release of B12 by SIMPle Diffusion (CBLTDe)
   cobamide-coenzyme [cytosol] => cobamide-coenzyme [extracellular]

3893. Transport of Adenosylcobalamin into the Intestine (CBLtle)
   cobamide-coenzyme [extracellular] => cobamide-coenzyme [cytosol]
   Genes: CUBN and CBLIF and AMN

3894. Transport of Glycylproline by the Apical Pept1 Amino Acid Transporters (GLYPROPEPT1tc)
   H+ [extracellular] + Glycylproline [extracellular] => H+ [cytosol] + Glycylproline [cytosol]
   Genes: SLC15A1
   Evidence: PMID 7858848, 14965252, 14977407, 10330047

3895. Transport of Glycylproline (GLYPROt)
   Glycylproline [cytosol] <=> Glycylproline [extracellular]
   Evidence: PMID 24870542

3896. Transport of Leucylleucine by the Apical Pept1 Amino Acid Transporters (LEULEUPEPT1tc)
   H+ [extracellular] + Leucylleucine [extracellular] => H+ [cytosol] + Leucylleucine [cytosol]
   Genes: SLC15A1
   Evidence: PMID 7858848, 14965252, 14977407, 10330047

3897. Transport of Leucylleucine, Reversible (LEULEUt)
   Leucylleucine [cytosol] <=> Leucylleucine [extracellular]
   Evidence: PMID 24870542

3898. Transport of Prolylglycine by the Apical Pept1 Amino Acid Transporters (PROGLYPEPT1tc)
   H+ [extracellular] + L-Prolinylglycine [extracellular] => H+ [cytosol] + L-Prolinylglycine [cytosol]
   Genes: SLC15A1
   Evidence: PMID 7858848, 14965252, 14977407, 10330047

3899. Transport of Prolylglycine (PROGLyt)
   L-Prolinylglycine [cytosol] <=> L-Prolinylglycine [extracellular]
   Evidence: PMID 24870542

3900. Tanslocation of 1-Alpha, 25-Dihydroxyvitamin D3 to Nucleus (1a25DHVITD3TRn)
   calcitriol [cytosol] => calcitriol [nucleus]
   Evidence: PMID 16374421

3901. Vitamin Transport by ABCa4 (RETABCtc)
   ATP [cytosol] + H2O [cytosol] + retinal [extracellular] => ADP [cytosol] + H+ [cytosol] + Pi [cytosol] + retinal [cytosol]
   Genes: ABCA4

3902. Transport of Retinal (RETINALt)
   retinal [cytosol] <=> retinal [extracellular]
   Evidence: PMID 24870542

3903. Transport of O-Propanoylcarnitine (PCRNte)
   Na+ [cytosol] + O-propanoylcarnitine [cytosol] => Na+ [extracellular] + O-propanoylcarnitine [extracellular]
   Genes: SLC22A5

3904. Transport of O-Propanoylcarnitine, Sodium Symport (HC02149td)
   O-propanoylcarnitine [cytosol] <=> O-propanoylcarnitine [extracellular]

3905. Transport of O-Propanoylcarnitine (PCRNtr)
   O-propanoylcarnitine [extracellular] <=> O-propanoylcarnitine [cytosol]

3906. Transport of 6Z,9Z-Octadecadienoylcarnitine (LNELDCCRNte)
   (6Z,9Z)-octadecadienoylcarnitine [cytosol] + Na+ [cytosol] => Na+ [extracellular] + (6Z,9Z)-octadecadienoylcarnitine [extracellular]
   Genes: SLC22A5

3907. Transport of 6Z,9Z-Octadecadienoylcarnitine (LNELDCCRNtr)
   (6Z,9Z)-octadecadienoylcarnitine [extracellular] <=> (6Z,9Z)-octadecadienoylcarnitine [cytosol]

3908. Transport of L-Oleoylcarnitine (ODECRNte)
   Na+ [cytosol] + octadecenoylcarnitine(5) [cytosol] => Na+ [extracellular] + octadecenoylcarnitine(5) [extracellular]
   Genes: SLC22A5

3909. Transport of L-Oleoylcarnitine (ODECRNtr)
   octadecenoylcarnitine(5) [extracellular] <=> octadecenoylcarnitine(5) [cytosol]

3910. Transport of O-Octadecanoyl-R-Carnitine (STCRNte)
   Na+ [cytosol] + stearoylcarnitine [cytosol] => Na+ [extracellular] + stearoylcarnitine [extracellular]
   Genes: SLC22A5

3911. Transport of O-Octadecanoyl-R-Carnitine (STCRNtr)
   stearoylcarnitine [extracellular] <=> stearoylcarnitine [cytosol]

3912. Transport of Palmitoleoyl-Carnitine (HDCECRNte)
   Na+ [cytosol] + palmitoleoyl-carnitine [cytosol] => Na+ [extracellular] + palmitoleoyl-carnitine [extracellular]
   Genes: SLC22A5

3913. Transport of Palmitoleoyl-Carnitine (HDCECRNtr)
   palmitoleoyl-carnitine [extracellular] <=> palmitoleoyl-carnitine [cytosol]

3914. Transport of Elaidic Carnitine, Sodium Symport (ELAIDCRNte), EC 3.1.1.4
   (9E)-octadecenoylcarnitine [cytosol] + Na+ [cytosol] <=> Na+ [extracellular] + (9E)-octadecenoylcarnitine [extracellular]

3915. Transport of Elaidic Carnitine by Diffusion (ELAIDCRNtd)
   (9E)-octadecenoylcarnitine [cytosol] <=> (9E)-octadecenoylcarnitine [extracellular]

3916. Transport of Elaidic Carnitine (ELAIDCRNtr)
   (9E)-octadecenoylcarnitine [extracellular] <=> (9E)-octadecenoylcarnitine [cytosol]

3917. Transport of Tetradecanoyl Carnitine, Sodium Symport (TTDCRNNAt), EC 3.1.1.4
   Na+ [cytosol] + tetradecenoylcarnitine(5) [cytosol] <=> Na+ [extracellular] + tetradecenoylcarnitine(5) [extracellular]

3918. Transport of Tetradecanoyl Carnitine (TTDCRNtr)
   tetradecenoylcarnitine(5) [extracellular] <=> tetradecenoylcarnitine(5) [cytosol]

3919. Transport of 12-Hydroperoxyeicosa-5, 8, 10, 14-Tetraenoate, by FATP (12HPETATP), EC 3.1.1.4
   12(S)-HPETE [cytosol] + ATP [cytosol] + H2O [cytosol] => 12(S)-HPETE [extracellular] + ADP [cytosol] + H+ [cytosol] + Pi [cytosol]
   Evidence: PMID 9831619, 5555776, 23104810

3920. Transport of 12-Hydroperoxyeicosa-5, 8, 10, 14-Tetraenoate, by Diffusion (12HPETUPKt)
   12(S)-HPETE [extracellular] => 12(S)-HPETE [cytosol]
   Evidence: PMID 17494091, 17164132, 8593700

3921. Transport of 15(S)-HPETE, Active Transport (15HPETATP), EC 3.1.1.4
   15(S)-HPETE [cytosol] + ATP [cytosol] + H2O [cytosol] => ADP [cytosol] + H+ [cytosol] + Pi [cytosol] + 15(S)-HPETE [extracellular]
   Evidence: PMID 23104810

3922. Transport of 15(S)-HPETE, Diffusion (15HPETUPKt)
   15(S)-HPETE [extracellular] => 15(S)-HPETE [cytosol]
   Evidence: PMID 17494091, 17164132, 8593700

3923. Transport of 5-Amino-4-Oxopentanoate, Proton Symport (5AOPt), EC 3.1.1.4
   5-aminolevulinate [cytosol] + 2 H+ [cytosol] <=> 2 H+ [extracellular] + 5-aminolevulinate [extracellular]
   Evidence: PMID 11752223

3924. 5-Aminolevulinate Transport in via Proton Symport (5AOPt2)
   H+ [extracellular] + 5-aminolevulinate [extracellular] => 5-aminolevulinate [cytosol] + H+ [cytosol]
   Evidence: PMID 21749716

3925. Transport of 11, 12-EET, FATP (C14770ATP)
   11,12-EET [cytosol] + ATP [cytosol] + H2O [cytosol] => ADP [cytosol] + H+ [cytosol] + Pi [cytosol] + 11,12-EET [extracellular]
   Evidence: PMID 23104810

3926. Transport of 11, 12-EET, Diffusion (C14770UPKt)
   11,12-EET [extracellular] => 11,12-EET [cytosol]
   Evidence: PMID 17494091, 17164132, 8593700

3927. Transport of 14, 15-EET, Active Transport (C14771ATP)
   14,15-EET [cytosol] + ATP [cytosol] + H2O [cytosol] => ADP [cytosol] + H+ [cytosol] + Pi [cytosol] + 14,15-EET [extracellular]
   Evidence: PMID 9831619, 5555776, 23104810

3928. Transport of 14, 15-EET, Diffusion (C14771UPKt)
   14,15-EET [extracellular] => 14,15-EET [cytosol]
   Evidence: PMID 17494091, 17164132, 8593700

3929. Transport of 12S-HHT, FATP (CE1243ATP)
   12(S)-HHT [cytosol] + ATP [cytosol] + H2O [cytosol] => ADP [cytosol] + H+ [cytosol] + Pi [cytosol] + 12(S)-HHT [extracellular]
   Evidence: PMID 24653705, 9831619, 5555776, 23104810

3930. Transport of 12S-HHT by Diffusion (CE1243UPKt)
   12(S)-HHT [extracellular] => 12(S)-HHT [cytosol]
   Evidence: PMID 17494091, 17164132, 8593700

3931. Transport of 15-Hydroxy- (8Z, 11Z, 13E)-Eicosatrienoate, Active Transport (CE2537ATP)
   15(S)-HETrE [cytosol] + ATP [cytosol] + H2O [cytosol] => ADP [cytosol] + H+ [cytosol] + Pi [cytosol] + 15(S)-HETrE [extracellular]
   Evidence: PMID 24653705, 9831619, 5555776, 23104810

3932. Transport of 15-Hydroxy- (8Z, 11Z, 13E)-Eicosatrienoate, Active (CE2537ABCt)
   ATP [cytosol] + H2O [cytosol] + 15(S)-HETrE [extracellular] => 15(S)-HETrE [cytosol] + ADP [cytosol] + H+ [cytosol] + Pi [cytosol]
   Genes: SLC27A3 or SLC27A2 or SLC27A1 or SLC27A5 or SLC27A6 or SLC27A4
   Evidence: PMID 16868315, 17901542, 17495600

3933. Transport of 15(S)-HEPE, Active Transport (CE7082ATP)
   15(S)-HEPE [cytosol] + ATP [cytosol] + H2O [cytosol] => ADP [cytosol] + H+ [cytosol] + Pi [cytosol] + 15(S)-HEPE [extracellular]
   Evidence: PMID 24653705, 9831619, 5555776, 23104810

3934. Transport of 15(S)-HEPE, Diffusion (CE7082UPKt)
   15(S)-HEPE [extracellular] => 15(S)-HEPE [cytosol]
   Evidence: PMID 17494091, 17164132, 8593700

3935. Transport of 14, 15-DIHETE, Active Transport (CE7172ATP)
   14,15-DiHETE [cytosol] + ATP [cytosol] + H2O [cytosol] => ADP [cytosol] + H+ [cytosol] + Pi [cytosol] + 14,15-DiHETE [extracellular]
   Evidence: PMID 24653705, 9831619, 5555776, 23104810

3936. Transport of 14, 15-DIHETE, Diffusion (CE7172UPKt)
   14,15-DiHETE [extracellular] => 14,15-DiHETE [cytosol]
   Evidence: PMID 17494091, 17164132, 8593700

3937. Transport of Thromboxane B2 (TXB2t)
   ATP [cytosol] + H2O [cytosol] + thromboxane B2 [cytosol] => ADP [cytosol] + H+ [cytosol] + Pi [cytosol] + thromboxane B2 [extracellular]
   Evidence: PMID 15070098

3938. Secretion of P-Cresol Sulfate (PCSsec)
   P-Cresol Sulfate [cytosol] => P-Cresol Sulfate [extracellular]
   Evidence: PMID 21343587

3939. Uptake of P-Cresol Sulfate (PCSup)
   P-Cresol Sulfate [extracellular] => P-Cresol Sulfate [cytosol]
   Evidence: PMID 21343587

3940. 3-Hydroxycinnamic Acid Uptake (3HCINNMup)
   3-Hydroxycinnamic Acid [extracellular] => 3-Hydroxycinnamic Acid [cytosol]
   Evidence: PMID 12904817

3941. 3-Hydroxycinanmic Acid Secretion (3HCINNMsec)
   3-Hydroxycinnamic Acid [cytosol] => 3-Hydroxycinnamic Acid [extracellular]
   Evidence: PMID 12904817

3942. 3-Hydroxyphenylpropionic Acid Uptake (3HPPAup)
   3-Hydroxyphenylpropionic Acid (3-Hppa) [extracellular] => 3-Hydroxyphenylpropionic Acid (3-Hppa) [cytosol]
   Evidence: PMID 12904817, 12663291

3943. 3-Hydroxyphenylpropionic Acid Secretion (3HPPAsec)
   3-Hydroxyphenylpropionic Acid (3-Hppa) [cytosol] => 3-Hydroxyphenylpropionic Acid (3-Hppa) [extracellular]
   Evidence: PMID 12904817, 12663291

3944. Transport of L-Normetanephrine (NORMETEt)
   normetanephrine [extracellular] <=> normetanephrine [cytosol]
   Evidence: PMID 24870542

3945. L-Normetanephrine Seceretion via Secretory Vesicle (ATP Driven) (NORMETEVESSte)
   2 ATP [cytosol] + 2 H2O [cytosol] + 3 normetanephrine [cytosol] => 2 ADP [cytosol] + 2 H+ [cytosol] + 2 Pi [cytosol] + 3 normetanephrine [extracellular]
   Evidence: PMID 21749716

3946. N-Acetylneuraminate Proton Symport (ACNAMt2), EC 3.1.4.12
   H+ [extracellular] + N-acetylneuraminate [extracellular] => H+ [cytosol] + N-acetylneuraminate [cytosol]
   Evidence: PMID 21749716

3947. N-Acetylneuraminate Export (ACNAMtr)
   N-acetylneuraminate [cytosol] => N-acetylneuraminate [extracellular]
   Evidence: PMID 25901891

3948. Transport of 1-Phosphatidyl-1D-Myo-Inositol (PAIL_hs_SECt)
   PI pool [cytosol] => PI pool [extracellular]
   Evidence: PMID 8145081

3949. Transport of 1-Phosphatidyl-1D-Myo-Inositol, Vescicular (PAIL_hs_t1e), EC 3.6.3.44, 3.6.3.1
   PI pool [extracellular] => PI pool [cytosol]
   Evidence: PMID 10856719

3950. Transport of 1-Palmitoylglycerophosphoinositol (PAILPALM_HSSECt)
   1-Palmitoylglycerophosphoinositol [cytosol] => 1-Palmitoylglycerophosphoinositol [extracellular]
   Evidence: PMID 8145081

3951. Transport of 1-Palmitoylglycerophosphoinositol, Vescicular (PAILPALM_HSt1e)
   1-Palmitoylglycerophosphoinositol [extracellular] => 1-Palmitoylglycerophosphoinositol [cytosol]
   Evidence: PMID 10856719

3952. Transport of 1-Arachidonoylglycerophosphoinositol (PAILR_HSSECt)
   1-Arachidonoylglycerophosphoinositol [cytosol] => 1-Arachidonoylglycerophosphoinositol [extracellular]
   Evidence: PMID 8145081

3953. Transport of 1-Arachidonoylglycerophosphoinositol, Vescicular (PAILR_HSt1e)
   1-Arachidonoylglycerophosphoinositol [extracellular] => 1-Arachidonoylglycerophosphoinositol [cytosol]
   Evidence: PMID 10856719

3954. Transport of 1-Stearoylglycerophosphoinositol (PAILSTE_HSSECt)
   1-Stearoylglycerophosphoinositol [cytosol] => 1-Stearoylglycerophosphoinositol [extracellular]
   Evidence: PMID 8145081

3955. Transport of 1-Stearoylglycerophosphoinositol, Vescicular (PAILSTE_HSt1e)
   1-Stearoylglycerophosphoinositol [extracellular] => 1-Stearoylglycerophosphoinositol [cytosol]
   Evidence: PMID 10856719

3956. Transport of 1-Docosahexenoylglycerophosphocholine (Delta 4, 7, 10, 13, 16, 19), Sn1-Lpc (22:6) (PCHLN225_HSABCt), EC 3.6.3.44, 3.6.3.1
   ATP [cytosol] + H2O [cytosol] + 1-Docosahexenoylglycerophosphocholine (Delta 4, 7, 10, 13, 16, 19), Sn1-Lpc (22:6) [cytosol] => ADP [cytosol] + H+ [cytosol] + Pi [cytosol] + 1-Docosahexenoylglycerophosphocholine (Delta 4, 7, 10, 13, 16, 19), Sn1-Lpc (22:6) [extracellular]
   Genes: ATP10A or ATP8B1 or ABCB4 or ABCA1 or ATP8B2
   Evidence: PMID 9070263, 11355874, 25947375

3957. Transport of 1-Docosahexenoylglycerophosphocholine (Delta 4, 7, 10, 13, 16, 19), Sn1-Lpc (22:6), Vescicular (PCHLN225_HSt1e), EC 3.6.3.44, 3.6.3.1
   1-Docosahexenoylglycerophosphocholine (Delta 4, 7, 10, 13, 16, 19), Sn1-Lpc (22:6) [extracellular] => 1-Docosahexenoylglycerophosphocholine (Delta 4, 7, 10, 13, 16, 19), Sn1-Lpc (22:6) [cytosol]
   Evidence: PMID 10856719

3958. Transport of 2-Linoleoylglycerophosphocholine (PCHOL2LINL_HSABCt), EC 3.6.3.44, 3.6.3.1
   ATP [cytosol] + H2O [cytosol] + 2-Linoleoylglycerophosphocholine [cytosol] => ADP [cytosol] + H+ [cytosol] + Pi [cytosol] + 2-Linoleoylglycerophosphocholine [extracellular]
   Genes: ATP10A or ATP8B1 or ABCB4 or ABCA1 or ATP8B2
   Evidence: PMID 9070263, 11355874, 25947375

3959. Transport of 2-Linoleoylglycerophosphocholine, Vescicular (PCHOL2LINL_HSt1e)
   2-Linoleoylglycerophosphocholine [extracellular] => 2-Linoleoylglycerophosphocholine [cytosol]
   Evidence: PMID 10856719

3960. Transport of 2-Oleoylglycerophosphocholine (PCHOL2OLE_HSABCt), EC 3.6.3.44, 3.6.3.1
   ATP [cytosol] + H2O [cytosol] + 2-Oleoylglycerophosphocholine [cytosol] => ADP [cytosol] + H+ [cytosol] + Pi [cytosol] + 2-Oleoylglycerophosphocholine [extracellular]
   Genes: ATP10A or ATP8B1 or ABCB4 or ABCA1 or ATP8B2
   Evidence: PMID 9070263, 11355874, 25947375

3961. Transport of 2-Oleoylglycerophosphocholine, Vescicular (PCHOL2OLE_HSt1e)
   2-Oleoylglycerophosphocholine [extracellular] => 2-Oleoylglycerophosphocholine [cytosol]
   Evidence: PMID 10856719

3962. Transport of 2-Stearoylglycerophosphocholine (PCHOL2STE_HSABCt), EC 3.6.3.44, 3.6.3.1
   ATP [cytosol] + H2O [cytosol] + 2-Stearoylglycerophosphocholine [cytosol] => ADP [cytosol] + H+ [cytosol] + Pi [cytosol] + 2-Stearoylglycerophosphocholine [extracellular]
   Genes: ATP10A or ATP8B1 or ABCB4 or ABCA1 or ATP8B2
   Evidence: PMID 9070263, 11355874, 25947375

3963. Transport of 2-Stearoylglycerophosphocholine, Vescicular (PCHOL2STE_HSt1e)
   2-Stearoylglycerophosphocholine [extracellular] => 2-Stearoylglycerophosphocholine [cytosol]
   Evidence: PMID 10856719

3964. Transport of 1-Arachidonoyl-Glycero-3-Phosphocholine (PCHOLAR_HSABCt), EC 3.6.3.44, 3.6.3.1
   ATP [cytosol] + H2O [cytosol] + 1-Arachidonoyl-Glycero-3-Phosphocholine [cytosol] => ADP [cytosol] + H+ [cytosol] + Pi [cytosol] + 1-Arachidonoyl-Glycero-3-Phosphocholine [extracellular]
   Genes: ATP10A or ATP8B1 or ABCB4 or ABCA1 or ATP8B2
   Evidence: PMID 9070263, 11355874, 25947375

3965. Transport of 1-Arachidonoyl-Glycero-3-Phosphocholine, Vescicular (PCHOLAR_HSt1e)
   1-Arachidonoyl-Glycero-3-Phosphocholine [extracellular] => 1-Arachidonoyl-Glycero-3-Phosphocholine [cytosol]
   Evidence: PMID 10856719

3966. Transport of 1-Docosahexaenoylglycerophosphocholine (PCHOLDOC_HSABCt), EC 3.6.3.44, 3.6.3.1
   ATP [cytosol] + H2O [cytosol] + 1-Docosahexaenoylglycerophosphocholine [cytosol] => ADP [cytosol] + H+ [cytosol] + Pi [cytosol] + 1-Docosahexaenoylglycerophosphocholine [extracellular]
   Genes: ATP10A or ATP8B1 or ABCB4 or ABCA1 or ATP8B2
   Evidence: PMID 9070263, 11355874, 25947375

3967. Transport of 1-Docosahexaenoylglycerophosphocholine, Vescicular (PCHOLDOC_HSt1e)
   1-Docosahexaenoylglycerophosphocholine [extracellular] => 1-Docosahexaenoylglycerophosphocholine [cytosol]
   Evidence: PMID 10856719

3968. Transport of 1-Eicosadienoylglycerophosphocholine (Delta 11, 14) (PCHOLEIC_HSABCt), EC 3.6.3.44, 3.6.3.1
   ATP [cytosol] + H2O [cytosol] + 1-Eicosadienoylglycerophosphocholine (Delta 11,14) [cytosol] => ADP [cytosol] + H+ [cytosol] + Pi [cytosol] + 1-Eicosadienoylglycerophosphocholine (Delta 11,14) [extracellular]
   Genes: ATP10A or ATP8B1 or ABCB4 or ABCA1 or ATP8B2
   Evidence: PMID 9070263, 11355874, 25947375

3969. Transport of 1-Eicosadienoylglycerophosphocholine (Delta 11, 14), Vescicular (PCHOLEIC_HSt1e)
   1-Eicosadienoylglycerophosphocholine (Delta 11,14) [extracellular] => 1-Eicosadienoylglycerophosphocholine (Delta 11,14) [cytosol]
   Evidence: PMID 10856719

3970. Transport of 1-Eicosatrienoylglycerophosphocholine (Delta 11, 14, 17) (PCHOLET_HSABCt), EC 3.6.3.44, 3.6.3.1
   ATP [cytosol] + H2O [cytosol] + 1-Eicosatrienoylglycerophosphocholine (Delta 11, 14, 17) [cytosol] => ADP [cytosol] + H+ [cytosol] + Pi [cytosol] + 1-Eicosatrienoylglycerophosphocholine (Delta 11, 14, 17) [extracellular]
   Genes: ATP10A or ATP8B1 or ABCB4 or ABCA1 or ATP8B2
   Evidence: PMID 9070263, 11355874, 25947375

3971. Transport of 1-Eicosatrienoylglycerophosphocholine (Delta 11, 14, 17), Vescicular (PCHOLET_HSt1e)
   1-Eicosatrienoylglycerophosphocholine (Delta 11, 14, 17) [extracellular] => 1-Eicosatrienoylglycerophosphocholine (Delta 11, 14, 17) [cytosol]
   Evidence: PMID 10856719

3972. Transport of 1-Heptadecanoylglycerophosphocholine (PCHOLHEP_HSABCt), EC 3.6.3.44, 3.6.3.1
   ATP [cytosol] + H2O [cytosol] + 1-Heptadecanoylglycerophosphocholine [cytosol] => ADP [cytosol] + H+ [cytosol] + Pi [cytosol] + 1-Heptadecanoylglycerophosphocholine [extracellular]
   Genes: ATP10A or ATP8B1 or ABCB4 or ABCA1 or ATP8B2
   Evidence: PMID 9070263, 11355874, 25947375

3973. Transport of 1-Heptadecanoylglycerophosphocholine, Vescicular (PCHOLHEP_HSt1e)
   1-Heptadecanoylglycerophosphocholine [extracellular] => 1-Heptadecanoylglycerophosphocholine [cytosol]
   Evidence: PMID 10856719

3974. Transport of 1-Linoleoylglycerophosphocholine (Delta 9, 12) (PCHOLLINL_HSABCt), EC 3.6.3.44, 3.6.3.1
   ATP [cytosol] + H2O [cytosol] + 1-Linoleoylglycerophosphocholine (Delta 9,12) [cytosol] => ADP [cytosol] + H+ [cytosol] + Pi [cytosol] + 1-Linoleoylglycerophosphocholine (Delta 9,12) [extracellular]
   Genes: ATP10A or ATP8B1 or ABCB4 or ABCA1 or ATP8B2
   Evidence: PMID 9070263, 11355874, 25947375

3975. Transport of 1-Linoleoylglycerophosphocholine (Delta 9, 12), Vescicular (PCHOLLINL_HSt1e), EC 3.6.3.44, 3.6.3.1
   1-Linoleoylglycerophosphocholine (Delta 9,12) [extracellular] => 1-Linoleoylglycerophosphocholine (Delta 9,12) [cytosol]
   Evidence: PMID 10856719

3976. Transport of 1-Myristoylglycerophosphocholine (PCHOLMYR_HsABCt), EC 3.6.3.44, 3.6.3.1
   ATP [cytosol] + H2O [cytosol] + 1-Myristoylglycerophosphocholine [cytosol] => ADP [cytosol] + H+ [cytosol] + Pi [cytosol] + 1-Myristoylglycerophosphocholine [extracellular]
   Genes: ATP10A or ATP8B1 or ABCB4 or ABCA1 or ATP8B2
   Evidence: PMID 9070263, 11355874, 25947375

3977. Transport of 1-Myristoylglycerophosphocholine, Vescicular (PCHOLMYR_Hst1e)
   1-Myristoylglycerophosphocholine [extracellular] => 1-Myristoylglycerophosphocholine [cytosol]
   Evidence: PMID 10856719

3978. Transport of 1-Pentadecanoylglycerophosphocholine, Sn1-Lpc (15:0) (PCHOLN15_HSABCt), EC 3.6.3.44, 3.6.3.1
   ATP [cytosol] + H2O [cytosol] + 1-Pentadecanoylglycerophosphocholine, Sn1-Lpc (15:0) [cytosol] => ADP [cytosol] + H+ [cytosol] + Pi [cytosol] + 1-Pentadecanoylglycerophosphocholine, Sn1-Lpc (15:0) [extracellular]
   Genes: ATP10A or ATP8B1 or ABCB4 or ABCA1 or ATP8B2
   Evidence: PMID 9070263, 11355874, 25947375

3979. Transport of 1-Pentadecanoylglycerophosphocholine, Sn1-Lpc (15:0), Vescicular (PCHOLN15_HSt1e)
   1-Pentadecanoylglycerophosphocholine, Sn1-Lpc (15:0) [extracellular] => 1-Pentadecanoylglycerophosphocholine, Sn1-Lpc (15:0) [cytosol]
   Evidence: PMID 10856719

3980. Transport of 1-Octadeca-Trienoylglycerophosphocholine, Sn1-Lpc (18:3, Delta 9, 12, 15) (PCHOLN183_HSABCt), EC 3.6.3.44, 3.6.3.1
   ATP [cytosol] + H2O [cytosol] + 1-Octadeca-Trienoylglycerophosphocholine, Sn1-Lpc (18:3, Delta 9, 12, 15) [cytosol] => ADP [cytosol] + H+ [cytosol] + Pi [cytosol] + 1-Octadeca-Trienoylglycerophosphocholine, Sn1-Lpc (18:3, Delta 9, 12, 15) [extracellular]
   Genes: ATP10A or ATP8B1 or ABCB4 or ABCA1 or ATP8B2
   Evidence: PMID 9070263, 11355874, 25947375

3981. Transport of 1-Octadeca-Trienoylglycerophosphocholine, Sn1-Lpc (18:3, Delta 9, 12, 15), Vescicular (PCHOLN183_HSt1e)
   1-Octadeca-Trienoylglycerophosphocholine, Sn1-Lpc (18:3, Delta 9, 12, 15) [extracellular] => 1-Octadeca-Trienoylglycerophosphocholine, Sn1-Lpc (18:3, Delta 9, 12, 15) [cytosol]
   Evidence: PMID 10856719

3982. Transport of 1-Octadeca-Trienoylglycerophosphocholine, Sn1-Lpc (18:3, Delta 6, 9, 12) (PCHOLN1836_HSABCt), EC 3.6.3.44, 3.6.3.1
   ATP [cytosol] + H2O [cytosol] + 1-Octadeca-Trienoylglycerophosphocholine, Sn1-Lpc (18:3, Delta 6, 9, 12) [cytosol] => ADP [cytosol] + H+ [cytosol] + Pi [cytosol] + 1-Octadeca-Trienoylglycerophosphocholine, Sn1-Lpc (18:3, Delta 6, 9, 12) [extracellular]
   Genes: ATP10A or ATP8B1 or ABCB4 or ABCA1 or ATP8B2
   Evidence: PMID 9070263, 11355874, 25947375

3983. Transport of 1-Octadeca-Trienoylglycerophosphocholine, Sn1-Lpc (18:3, Delta 6, 9, 12), Vescicular (PCHOLN1836_HSt1e)
   1-Octadeca-Trienoylglycerophosphocholine, Sn1-Lpc (18:3, Delta 6, 9, 12) [extracellular] => 1-Octadeca-Trienoylglycerophosphocholine, Sn1-Lpc (18:3, Delta 6, 9, 12) [cytosol]
   Evidence: PMID 10856719